Ascorbate and aldarate metabolism - Neodiprion virginianus
KEGG pathway nvg00053
Organism: Neodiprion virginianus (Eukaryotes > Animals > Insects > Hymenoptera)
The steps and any description are KEGG's general ones. This genome's genes are matched to them by orthology.
Only part of this genome's gene assignments is listed here.
Class: Metabolism > Carbohydrate metabolism

[Ascorbate biosynthesis, animals, glucose-1P => ascorbate (module M00129, partly present)]
(1) D-Glucose 1-phosphate => UDP-glucose. UTP + D-Glucose 1-phosphate <=> Diphosphate + UDP-glucose (R00289, EC 2.7.7.9). Catalysed by UTP--glucose-1-phosphate uridylyltransferase: UGP (124303018).
(2) UDP-glucose => UDP-glucuronate. UDP-glucose + H2O + 2 NAD+ <=> UDP-glucuronate + 2 NADH + 2 H+ (R00286, EC 1.1.1.22). Catalysed by UDPglucose 6-dehydrogenase: sgl (124298461).
(3) UDP-glucuronate <=> beta-D-Glucuronoside. UDP-glucuronate + ROH <=> UDP + beta-D-Glucuronoside (R01383, EC 2.4.1.17). Catalysed by glucuronosyltransferase: 124297403, 124297931, 124299000, 124299002, 124299003, 124299004, 124299007, 124300292, 124304967, 124305155, 124307037, 124308442, 124308446, 124308447, 124310319, 124310327.
(4) beta-D-Glucuronoside => D-Glucuronate. H2O + beta-D-Glucuronoside <=> D-Glucuronate + Alcohol (R01478, EC 3.2.1.31). Catalysed by beta-glucuronidase: 124304468.
(5) D-Glucuronate <=> L-Gulonate. Reaction R01481.
(6) L-Gulonate <=> L-Gulono-1,4-lactone. L-Gulono-1,4-lactone + H2O <=> L-Gulonate (R02933, EC 3.1.1.17). Catalysed by gluconolactonase: 124303994.
(7) L-Gulono-1,4-lactone => Ascorbate. Reaction R03184 then R00647 or R10053.

[Further reactions]
myo-Inositol => D-Glucuronate. myo-Inositol + Oxygen <=> D-Glucuronate + H2O (R01184, EC 1.13.99.1). Catalysed by inositol oxygenase: Miox (124298654).
UDP-glucuronate => D-Glucuronate. UDP-glucuronate + H2O <=> UDP + D-Glucuronate (R08615, EC 2.4.1.17). Catalysed by glucuronosyltransferase: 124297403, 124297931, 124299000, 124299002, 124299003, 124299004, 124299007, 124300292, 124304967, 124305155, 124307037, 124308442, 124308446, 124308447, 124310319, 124310327.
D-Glucuronolactone <=> D-Glucarate. D-Glucuronolactone + NAD+ + 2 H2O <=> D-Glucarate + NADH + H+ (R02957, EC 1.2.1.3). Catalysed by aldehyde dehydrogenase family 7 member A1: Aldh7A1 (124305901).
